One subsystem of 1389922.10 (emmamglass/ProbioticsAndWomensHealth), a genome-scale metabolic model of Achromobacter mucicolens: 18 reactions and 34 genes.
The model file names no subsystems; reactions are grouped by the subsystem or pathway that their identifiers have in BiGG, VMH, KEGG or MetaCyc, so a group may be only a fragment of its pathway.
Gene identifiers with a prefix, such as asw:CVS48_04470, appear to be sequence matches in KEGG and can belong to other species.

- 4-Imidazolone-5-propanoate <-> Urocanate + H2O in the cytosol. 4,5-Dihydro-4-oxo-5-imidazolepropanoate hydro-lyase (EC 4.2.1.49), encoded by asw:CVS48_04470.
- ATP + PRPP -> Phosphoribosyl-ATP + PPi + H+ in the cytosol. Phosphoribosyladenosine Triphosphate:Pyrophosphate Phosphoribosyltransferase (EC 2.4.2.17), encoded by asw:CVS48_14745 or axo:NH44784_020051.
- H2O + Phosphoribosyl-ATP -> PPi + 2 H+ + Phosphoribosyl-AMP in the cytosol. Phosphoribosyl-Atp Pyrophosphatase (EC 3.6.1.31), encoded by achb:DVB37_00860.
- Phosphoribosyl-AMP + H2O <-> phosphoribosylformiminoaicar-phosphate in the cytosol. 1-(5-phospho-D-ribosyl)-AMP 1,6-hydrolase (EC 3.5.4.19), encoded by asw:CVS48_05130.
- phosphoribosylformiminoaicar-phosphate <-> phosphoribulosylformimino-AICAR-phosphate in the cytosol. 1-(5-Phosphoribosyl)-5-[(5-Phosphoribosylamino)Methylideneamino]Imidazole-4-Carboxamide Ketol-Isomerase (EC 5.3.1.16), encoded by axy:AXYL_00186.
- L-Glutamine + phosphoribulosylformimino-AICAR-phosphate -> D-erythro-imidazol-glycerol-phosphate + L-Glutamate + H+ + AICAR in the cytosol. GLUTAMIDOTRANS-RXN (EC 2.4.2.-, 4.1.3.-, 4.3.2.10), encoded by achb:DVB37_00880 or rsy:RSUY_05230 or adt:APT56_01200.
- Formamide + L-Glutamate -> N-Formimino-L-glutamate + H2O in the cytosol. N-Formimino-L-glutamate formiminohydrolase (EC 3.5.3.8), encoded by asw:CVS48_17335.
- N-Formyl-L-glutamate + H2O <-> L-Glutamate + Formate in the cytosol. N-Formyl-L-glutamate amidohydrolase (EC 3.5.1.68), encoded by axy:AXYL_02314 or achb:DVB37_07680 or asw:CVS48_15960.
- imidazole acetol-phosphate + L-Glutamate <-> 2-Oxoglutarate + L-histidinol-phosphate in the cytosol. 5-Amino-2-oxopentanoate:2-oxoglutarate aminotransferase (EC 2.6.1.9), encoded by axn:AX27061_1989 or axy:AXYL_00189 or ais:BUW96_17810.
- L-histidinol-phosphate + H2O -> L-Histidinol + Phosphate in the cytosol. HISTIDPHOS-RXN (EC 3.1.3.15), encoded by axy:AXYL_06485.
- NAD + L-Histidinol <-> NADH + H+ + L-Histidinal in the cytosol. Histidinol dehydrogenase (EC 1.1.1.23), encoded by cdf:CD630_15820 or achb:DVB37_00895.
- L-Histidinal + H2O + NAD <-> NADH + 2 H+ + L-Histidine in the cytosol. Histidinal dehydrogenase (EC 1.1.1.23), encoded by cdf:CD630_15820 or achb:DVB37_00895.
- L-Histidine + 3 S-Adenosyl-L-methionine <-> Hercynine + 3 S-Adenosyl-homocysteine + 3 H+ in the cytosol. S-adenosyl-L-methionine:L-histidine Nalpha-methyltransferase (EC 2.1.1.44), encoded by lch:Lcho_1724 or alo:CRK56189 or scl:sce7073.
- L-Histidine -> Urocanate + NH3 in the cytosol. L-Histidine Ammonia-Lyase (Urocanate-Forming) (EC 4.3.1.3), encoded by asw:CVS48_04460 or cof:FOZ74_06770.
- D-erythro-imidazol-glycerol-phosphate -> H2O + imidazole acetol-phosphate in the cytosol. D-erythro-1-(Imidazol-4-yl)glycerol 3-phosphate hydro-lyase (EC 4.2.1.19), encoded by asw:CVS48_05110.
- H2O + 4-Imidazolone-5-propanoate -> N-Formimino-L-glutamate in the cytosol. 4-imidazolone-5-propanoate amidohydrolase (EC 3.5.2.7), encoded by acia:SE86_00700 or asw:CVS48_04450 or psor:RSJ16_02905 or kit:CFP65_2766.
- Imidazole acetaldehyde + H2O + NAD <-> 4-Imidazoleacetate + NADH + 2 H+ in the cytosol. Imidazole acetaldehyde:NAD+ oxidoreductase (EC 1.2.1.3), encoded by axo:NH44784_063311 or asw:CVS48_10235 or sld:T261_0279 or ais:BUW96_03155.
- 3-Methylhistamine + H2O + O2 -> Methylimidazoleacetaldehyde + NH3 + H2O2 in the cytosol. N-Methylhistamine:Oxygen Oxidoreductase (Deaminating) (Copper-Containing) (EC 1.4.3.4), encoded by exm:U719_08310.

Genes: asw:CVS48_04470, asw:CVS48_17335, asw:CVS48_14745, axo:NH44784_020051, acia:SE86_00700, asw:CVS48_04450, psor:RSJ16_02905, kit:CFP65_2766, asw:CVS48_05130, axy:AXYL_06485, axy:AXYL_00186, axy:AXYL_02314, achb:DVB37_07680, asw:CVS48_15960, achb:DVB37_00860, axn:AX27061_1989, axy:AXYL_00189, ais:BUW96_17810, lch:Lcho_1724, alo:CRK56189, scl:sce7073, achb:DVB37_00880, rsy:RSUY_05230, adt:APT56_01200, asw:CVS48_04460, cof:FOZ74_06770, axo:NH44784_063311, asw:CVS48_10235, sld:T261_0279, ais:BUW96_03155, exm:U719_08310, asw:CVS48_05110, cdf:CD630_15820, achb:DVB37_00895

Subsystem: Histidine metabolism